A KEGG organism pathway
Organism: Tomitella fengzijianii (Prokaryotes > Bacteria > Actinomycetota > Tomitella)
Projected from a reference pathway through KEGG orthologs, so not all of it need apply to this organism.

## Reaction sequence 1
Step 1: Sulfate <=> Adenylyl sulfate. ATP + Sulfate <=> Diphosphate + Adenylyl sulfate (R00529, EC 2.7.7.4). Catalysed by bifunctional enzyme CysN/CysC: cysN (FO059_00650); sulfate adenylyltransferase subunit 1: FO059_12730; sulfate adenylyltransferase subunit 2: cysD (FO059_00645), FO059_12725.
Step 2: Adenylyl sulfate => 3'-Phosphoadenylyl sulfate. ATP + Adenylyl sulfate <=> ADP + 3'-Phosphoadenylyl sulfate (R00509, EC 2.7.1.25). Catalysed by bifunctional enzyme CysN/CysC: cysN.
Step 3: 3'-Phosphoadenylyl sulfate => Sulfite. Thioredoxin + 3'-Phosphoadenylyl sulfate <=> Thioredoxin disulfide + Sulfite + Adenosine 3',5'-bisphosphate (R02021, EC 1.8.4.8). Catalysed by phosphoadenosine phosphosulfate reductase: FO059_12720.
Step 4: Sulfite <=> Hydrogen sulfide. Hydrogen sulfide + 6 Oxidized ferredoxin + 3 H2O <=> Sulfite + 6 Reduced ferredoxin + 6 H+ (R00859, EC 1.8.7.1). Catalysed by sulfite reductase (ferredoxin): FO059_12715.

## Further reactions
  L-Serine => O-Acetyl-L-serine. L-Serine + Acetyl-CoA <=> O-Acetyl-L-serine + CoA (R00586, EC 2.3.1.30). Catalysed by serine O-acetyltransferase: cysE (FO059_01690).
  3'-Phosphoadenylyl sulfate => Adenylyl sulfate. 3'-Phosphoadenylyl sulfate + H2O <=> Adenylyl sulfate + Orthophosphate (R00508, EC 3.1.3.7). Catalysed by 3'(2'), 5'-bisphosphate nucleotidase: FO059_00640, FO059_07115; bifunctional oligoribonuclease and PAP phosphatase NrnA: FO059_10450.
  O-Succinyl-L-homoserine + Hydrogen sulfide => Succinate + L-Homocysteine. O-Succinyl-L-homoserine + Hydrogen sulfide <=> L-Homocysteine + Succinate (R01288, EC 2.5.1.48, 2.5.1.-). Catalysed by cystathionine gamma-synthase: FO059_06860; O-succinylhomoserine sulfhydrylase: FO059_15065.
  Hydrogen sulfide => Polysulfide. n Hydrogen sulfide + n Quinone <=> Polysulfide + n Hydroquinone (R10152, EC 1.8.5.4). Catalysed by sulfide:quinone oxidoreductase: FO059_09565.
  Thiosulfate => Sulfite. Thiosulfate + Cyanide ion <=> Sulfite + Thiocyanate (R01931, EC 2.8.1.1). Catalysed by thiosulfate/3-mercaptopyruvate sulfurtransferase: FO059_04700, FO059_05295, FO059_16900.
  L-Homoserine => O-Succinyl-L-homoserine. Succinyl-CoA + L-Homoserine <=> CoA + O-Succinyl-L-homoserine (R01777, EC 2.3.1.46). Catalysed by homoserine O-acetyltransferase/O-succinyltransferase: FO059_04465; homoserine O-succinyltransferase/O-acetyltransferase: metA (FO059_02540).
  Alkanesulfonate => Sulfite. Alkanesulfonate + Reduced FMN + Oxygen <=> Aldehyde + FMN + Sulfite + H2O (R07210, EC 1.14.14.5). Catalysed by FMN reductase: FO059_17150.
  Methanesulfonic acid => Sulfite. Methanesulfonic acid + Reduced FMN + Oxygen <=> FMN + Sulfite + H2O + Formaldehyde (R10206, EC 1.14.14.34, 1.14.14.5). Catalysed by FMN reductase: FO059_17150.

## Other genes on the map
  FO059_12750: extracellular solute-binding protein [K23163]
  cysK (FO059_01685): cysteine synthase

The pathway described above: Sulfur metabolism - Tomitella fengzijianii
KEGG pathway toy00920
Class: Metabolism > Energy metabolism

## Modules complete in this genome
  Cysteine biosynthesis, serine => cysteine (M00021)
  Assimilatory sulfate reduction, sulfate => H2S (M00176)
